Path2Models BMID000000141627: Synthesis and degradation of ketone bodies
Organism: Anopheles gambiae str. PEST
4 reactions and 6 genes.
The model assigns no subsystems; reactions are grouped by the KEGG pathway of their KEGG reaction, so a group may be only a fragment of its pathway. Arrows are two-way because the pipeline did not curate directions.

- acetoacetate + succinyl-CoA(5-) ⇌ acetoacetyl-CoA(4-) + succinate(2-) in the intracellular. succinyl-CoA:acetoacetate CoA-transferase (EC 2.8.3.5), encoded by AgaP_AGAP006096.
- CoA + acetoacetyl-CoA(4-) ⇌ 2 acetyl-CoA(4-) in the intracellular. Acetyl-CoA:acetyl-CoA C-acetyltransferase (EC 2.3.1.16, 2.3.1.9), encoded by AgaP_AGAP001318 or AgaP_AGAP011329.
- H(+) + CoA + (3S)-3-hydroxy-3-methylglutaryl-CoA(5-) ⇌ acetoacetyl-CoA(4-) + H2O + acetyl-CoA(4-) in the intracellular. acetyl-CoA:acetoacetyl-CoA C-acetyltransferase (thioester-hydrolysing, carboxymethyl-forming) (EC 2.3.3.10, 4.1.3.5), encoded by AgaP_AGAP005847.
- acetoacetate + acetyl-CoA(4-) ⇌ (3S)-3-hydroxy-3-methylglutaryl-CoA(5-) in the intracellular. (S)-3-hydroxy-3-methylglutaryl-CoA acetoacetate-lyase (acetyl-CoA-forming) (EC 4.1.3.4), encoded by AgaP_AGAP008717 or MetaCyc_GDCH_21524_MONOMER.